1-deoxy-D-xylulose 5-phosphate biosynthesis in Micromonospora rosaria

Class: Metabolic intermediate biosynthesis. Proteins placed by automatic annotation (unreviewed entries).

Sub-pathway: 1-deoxy-D-xylulose 5-phosphate from D-glyceraldehyde 3-phosphate and pyruvate
Step 1 of 1: 1-deoxy-D-xylulose-5-phosphate synthase (EC 2.2.1.7). Genes: dxs (AWW66_13660, A0A136PSJ3)
  D-glyceraldehyde 3-phosphate + pyruvate + H(+) = 1-deoxy-D-xylulose 5-phosphate + CO2 [RHEA:12605]
